homogalacturonan biosynthesis

Organism: Daucus carota subsp. Sativus
Source: CarrotCyc enzyme list, placed on PMN pathways by enzyme name (computationally predicted pathway/genome database)

Reactions in order:
1. a homogalacturonan + UDP-α-D-galacturonate => a homogalacturonan + UDP (EC 2.4.1.43; 2.4.1.43-RXN)
   enzyme: UDP-D-galacturonate:1,4-a-poly-D-galacturonate 4-a-D-galacturonosyltransferase, encoded by DCAR_019196, DCAR_006283, DCAR_005873, DCAR_006340, DCAR_012736, DCAR_006272, DCAR_012757, DCAR_012357, DCAR_015317, DCAR_008777, DCAR_002761, DCAR_002427, DCAR_015917, DCAR_030824, DCAR_013304, DCAR_004741, DCAR_000521, DCAR_025413, DCAR_026291, DCAR_011052, DCAR_011186, DCAR_018306, DCAR_025131, DCAR_022521, DCAR_009729, DCAR_023686, DCAR_021308, DCAR_010968, DCAR_020956, DCAR_026570
2. S-adenosyl-L-methionine + a homogalacturonan => methyl-esterified homogalacturonan + S-adenosyl-L-homocysteine + H+ (EC 2.1.1; RXN-2081)
   no enzyme is linked to this step in the database

Genes (30): DCAR_019196, DCAR_006283, DCAR_005873, DCAR_006340, DCAR_012736, DCAR_006272, DCAR_012757, DCAR_012357, DCAR_015317, DCAR_008777, DCAR_002761, DCAR_002427, DCAR_015917, DCAR_030824, DCAR_013304, DCAR_004741, DCAR_000521, DCAR_025413, DCAR_026291, DCAR_011052, DCAR_011186, DCAR_018306, DCAR_025131, DCAR_022521, DCAR_009729, DCAR_023686, DCAR_021308, DCAR_010968, DCAR_020956, DCAR_026570

Identifier: PWY-1061
Synonyms: pectin biosynthesis
Pathway class: Primary Cell Wall; Polysaccharide Biosynthesis
Linked pathways: UDP-α-D-galacturonate -> UDP-α-D-galacturonate biosynthesis II (from D-galacturonate) -> UDP-α-D-galacturonate biosynthesis I (from UDP-D-glucuronate)
Evidence in the reference record: experimental
References: PMID 11554482, 11553763, 10482684, 10805450, 15563616

Summary (from the reference record of this pathway):
Homogalacturonan (HGA) is a linear chain of 1,4-linked a-D-galacturonic acid residues in which some of the carboxyl groups are methyl esterified. HGA accounts for up to 60% of the pectin found in primary cell walls of all plants. To synthesize HGA, UDP-galacturonate is formed from UDP-glucuronate in the cytosol. UDP- galacturonate is then transported into the Golgi by a proposed UDP- galacturonate:UMP antiporter. The galacturonate residue is transferred onto a growing HGA chain. Some of the newly added galacturonate residues are methyl esterifed at the C-6 carboxyl group. Vesicles containing the newly synthesized HGA are targeted to and fuse with the plasmamembrane thereby releasing the HGA into the exocellular space for subsequent incorporation into the wall.
